amino acid metabolism > synthesis > serine-glycine-cysteine group > serine > phosphoserine phosphatase
Eucalyptus grandis, MapMan bin assignment (MapMan 3, Phytozome 201)

Identifier: 13.1.5.1.3
Parent bin: amino acid metabolism > synthesis > serine-glycine-cysteine group > serine

Genes assigned to this bin (1):
- LOC104426019 (phosphoserine phosphatase, chloroplastic)
